A KEGG organism pathway
Organism: Pseudomonas trivialis (Prokaryotes > Bacteria > other Gammaproteobacteria > Pseudomonas)
Derived from the reference map by orthology, which does not show that the pathway is active here.

## Reaction sequence 1
Step 1: L-Glutamate => gamma-L-Glutamyl-L-cysteine. ATP + L-Glutamate + L-Cysteine <=> ADP + Orthophosphate + gamma-L-Glutamyl-L-cysteine (R00894, EC 6.3.2.2). Catalysed by glutamate---cysteine ligase: AA957_13160.
Step 2: gamma-L-Glutamyl-L-cysteine => Glutathione. ATP + gamma-L-Glutamyl-L-cysteine + Glycine <=> ADP + Orthophosphate + Glutathione (R00497, EC 6.3.2.3). Catalysed by glutathione synthase: AA957_16295.

## Further reactions
- 5-Oxoproline => L-Glutamate. ATP + 5-Oxoproline + 2 H2O <=> ADP + Orthophosphate + L-Glutamate (R00251, EC 3.5.2.9). Catalysed by 5-oxoprolinase (ATP-hydrolysing) subunit A: AA957_06445, AA957_20825; 5-oxoprolinase (ATP-hydrolysing) subunit B: AA957_06440; 5-oxoprolinase (ATP-hydrolysing) subunit C: AA957_06435.
- NADPH + Glutathione disulfide => NADP+ + Glutathione. 2 Glutathione + NADP+ <=> Glutathione disulfide + NADPH + H+ (R00115, EC 1.8.1.7). Catalysed by glutathione reductase (NADPH): AA957_29030.
- Glutathione => Glutathione disulfide. Hydrogen peroxide + 2 Glutathione <=> Glutathione disulfide + 2 H2O (R00274, EC 1.11.1.9). Catalysed by glutathione peroxidase: AA957_05460, AA957_19175, AA957_22430.
- Glutathione => Cys-Gly + L-Glutamate. Glutathione + H2O <=> Cys-Gly + L-Glutamate (R00494, EC 3.4.19.13). Catalysed by gamma-glutamyltranspeptidase / glutathione hydrolase: ggt (AA957_01100), AA957_03465, AA957_10500, AA957_24430.
- Cys-Gly => Glycine + L-Cysteine. Cys-Gly + H2O <=> L-Cysteine + Glycine (R00899, EC 3.4.11.1, 3.4.11.2). Catalysed by leucyl aminopeptidase: AA957_08715; aminopeptidase N: pepN (AA957_01855).
- Glutathione + L-Amino acid => (5-L-Glutamyl)-L-amino acid + Cys-Gly. Glutathione + L-Amino acid <=> Cys-Gly + (5-L-Glutamyl)-L-amino acid (R01262, EC 2.3.2.2). Catalysed by gamma-glutamyltranspeptidase / glutathione hydrolase: ggt, AA957_03465, AA957_10500, AA957_24430.
- RX + Glutathione => R-S-Glutathione. RX + Glutathione <=> Halide + R-S-Glutathione (R03522, EC 2.5.1.18). Catalysed by glutathione S-transferase: AA957_00900, AA957_04865, AA957_15430, AA957_20720, AA957_20750, AA957_23055, AA957_23435, AA957_24810, AA957_26420, AA957_27520.
- R-S-Glutathione => R-S-Cysteinylglycine + L-Glutamate. R-S-Glutathione + H2O <=> R-S-Cysteinylglycine + L-Glutamate (R03916, EC 2.3.2.2). Catalysed by gamma-glutamyltranspeptidase / glutathione hydrolase: ggt, AA957_03465, AA957_10500, AA957_24430.
- R-S-Cysteinylglycine => S-Substituted L-cysteine + Glycine. R-S-Cysteinylglycine + H2O <=> S-Substituted L-cysteine + Glycine (R04951, EC 3.4.11.1, 3.4.11.2). Catalysed by leucyl aminopeptidase: AA957_08715; aminopeptidase N: pepN.
- Glutathione <=> Cys-Gly + 5-Oxoproline (R11861, EC 4.3.2.7). Catalysed by glutathione-specific gamma-glutamylcyclotransferase: AA957_15635.
- NADP+ => NADPH. Isocitrate + NADP+ <=> 2-Oxoglutarate + CO2 + NADPH + H+ (R00267, EC 1.1.1.42). Catalysed by isocitrate dehydrogenase: AA957_25795, AA957_25800.
- NADP+ => NADPH. 6-Phospho-D-gluconate + NADP+ <=> D-Ribulose 5-phosphate + CO2 + NADPH + H+ (R01528, EC 1.1.1.44). Catalysed by 6-phosphogluconate dehydrogenase: AA957_01825.
- NADP+ => NADPH. 6-Phospho-D-gluconate + NADP+ <=> 6-Phospho-2-dehydro-D-gluconate + NADPH + H+ (R02034, EC 1.1.1.43). Catalysed by phosphogluconate 2-dehydrogenase: AA957_01705.
- NADP+ => NADPH. beta-D-Glucose 6-phosphate + NADP+ <=> D-Glucono-1,5-lactone 6-phosphate + NADPH + H+ (R02736, EC 1.1.1.363, 1.1.1.49). Catalysed by glucose-6-phosphate 1-dehydrogenase: AA957_01820, AA957_20620.
- L-Ornithine => Putrescine. L-Ornithine <=> Putrescine + CO2 (R00670, EC 4.1.1.17). Catalysed by ornithine decarboxylase: AA957_09925.

## Compounds on the reference map, across all species
NADPH; NADP+; Acetyl-CoA; L-Glutamate; Glycine; Glutathione; Ascorbate; L-Ornithine; L-Cysteine; Glutathione disulfide; Putrescine; L-Amino acid; Spermidine; gamma-L-Glutamyl-L-cysteine; Spermine; RX; Cys-Gly; Cadaverine; 5-Oxoproline; Trypanothione; R-S-Glutathione; Trypanothione disulfide; Bis-gamma-glutamylcystine; (5-L-Glutamyl)-L-amino acid; Dehydroascorbate; S-Substituted L-cysteine; S-Substituted N-acetyl-L-cysteine; R-S-Cysteinylglycine; Glutathionylspermidine; Glutathionylspermine; Bis(glutathionyl)spermine; Bis(glutathionyl)spermine disulfide; Aminopropylcadaverine; Glutathionylaminopropylcadaverine; Homotrypanothione; Homotrypanothione disulfide; Tryparedoxin; Tryparedoxin disulfide

The pathway described above: Glutathione metabolism - Pseudomonas trivialis
KEGG pathway ptv00480
Class: Metabolism > Metabolism of other amino acids

## Modules complete in this genome
- Glutathione biosynthesis, glutamate => glutathione (M00118)

## Related pathways
- Arginine biosynthesis; Alanine, aspartate and glutamate metabolism; Cysteine and methionine metabolism; Taurine and hypotaurine metabolism; Cyanoamino acid metabolism
